# Lipoic acid metabolism - Microbacterium elymi
KEGG pathway mely00785
Organism: Microbacterium elymi (Prokaryotes > Bacteria > Actinomycetota > Microbacterium)
Projected from a reference pathway through KEGG orthologs, so not all of it need apply to this organism.
Only part of this genome's gene assignments is listed here.
Class: Metabolism > Metabolism of cofactors and vitamins

Pyruvate oxidation, pyruvate => acetyl-CoA (module M00307, complete in this genome)
1) Pyruvate + Thiamin diphosphate => 2-(alpha-Hydroxyethyl)thiamine diphosphate. Pyruvate + Thiamin diphosphate <=> 2-(alpha-Hydroxyethyl)thiamine diphosphate + CO2 (R00014, EC 1.2.4.1). Catalysed by pyruvate dehydrogenase E1 component subunit alpha: L2X98_22655; pyruvate dehydrogenase E1 component subunit beta: L2X98_22660.
2) 2-(alpha-Hydroxyethyl)thiamine diphosphate + Enzyme N6-(lipoyl)lysine <=> [Dihydrolipoyllysine-residue acetyltransferase] S-acetyldihydrolipoyllysine + Thiamin diphosphate (R03270, EC 1.2.4.1). Catalysed by pyruvate dehydrogenase E1 component subunit alpha: L2X98_22655; pyruvate dehydrogenase E1 component subunit beta: L2X98_22660.
3) [Dihydrolipoyllysine-residue acetyltransferase] S-acetyldihydrolipoyllysine => Acetyl-CoA + Enzyme N6-(dihydrolipoyl)lysine. Acetyl-CoA + Enzyme N6-(dihydrolipoyl)lysine <=> CoA + [Dihydrolipoyllysine-residue acetyltransferase] S-acetyldihydrolipoyllysine (R02569, EC 2.3.1.12). Catalysed by pyruvate dehydrogenase E2 component (dihydrolipoyllysine-residue acetyltransferase): L2X98_22670.
Alternative to steps 1-3: Pyruvate => Acetyl-CoA. Pyruvate + CoA + NAD+ <=> Acetyl-CoA + CO2 + NADH + H+ (R00209, EC 1.2.1.104). Catalysed by pyruvate dehydrogenase E1 component subunit alpha: L2X98_22655; pyruvate dehydrogenase E1 component subunit beta: L2X98_22660; dihydrolipoyl dehydrogenase: lpdA (L2X98_16355); pyruvate dehydrogenase E2 component (dihydrolipoyllysine-residue acetyltransferase): L2X98_22670.
4) Enzyme N6-(dihydrolipoyl)lysine <=> Enzyme N6-(lipoyl)lysine. Enzyme N6-(dihydrolipoyl)lysine + NAD+ <=> Enzyme N6-(lipoyl)lysine + NADH + H+ (R07618, EC 1.8.1.4). Catalysed by dihydrolipoyl dehydrogenase: lpdA.

Further reactions
Dihydrolipoylprotein <=> Lipoylprotein. Dihydrolipoylprotein + NAD+ <=> Lipoylprotein + NADH + H+ (R03815, EC 1.8.1.4). Catalysed by dihydrolipoyl dehydrogenase: lpdA.
Links Enzyme N6-(dihydrolipoyl)lysine + 2-Methylpropanoyl-CoA and [Dihydrolipoyllysine-residue (2-methylpropanoyl)transferase] S-(2-methylpropanoyl)dihydrolipoyllysine. 2-Methylpropanoyl-CoA + Enzyme N6-(dihydrolipoyl)lysine <=> CoA + [Dihydrolipoyllysine-residue (2-methylpropanoyl)transferase] S-(2-methylpropanoyl)dihydrolipoyllysine (R02662, EC 2.3.1.168). Catalysed by 2-oxoisovalerate dehydrogenase E2 component (dihydrolipoyl transacylase): L2X98_34160.
Links Enzyme N6-(dihydrolipoyl)lysine + (S)-2-Methylbutanoyl-CoA and [Dihydrolipoyllysine-residue (2-methylpropanoyl)transferase] S-(2-methylbutanoyl)dihydrolipoyllysine. (S)-2-Methylbutanoyl-CoA + Enzyme N6-(dihydrolipoyl)lysine <=> CoA + [Dihydrolipoyllysine-residue (2-methylpropanoyl)transferase] S-(2-methylbutanoyl)dihydrolipoyllysine (R03174, EC 2.3.1.168). Catalysed by 2-oxoisovalerate dehydrogenase E2 component (dihydrolipoyl transacylase): L2X98_34160.
Links Enzyme N6-(dihydrolipoyl)lysine + 3-Methylbutanoyl-CoA and [Dihydrolipoyllysine-residue (2-methylpropanoyl)transferase] S-(3-methylbutanoyl)dihydrolipoyllysine. 3-Methylbutanoyl-CoA + Enzyme N6-(dihydrolipoyl)lysine <=> CoA + [Dihydrolipoyllysine-residue (2-methylpropanoyl)transferase] S-(3-methylbutanoyl)dihydrolipoyllysine (R04097, EC 2.3.1.168). Catalysed by 2-oxoisovalerate dehydrogenase E2 component (dihydrolipoyl transacylase): L2X98_34160.
Links Thiamin diphosphate + 3-Methyl-2-oxobutanoic acid and 2-Methyl-1-hydroxypropyl-ThPP. 3-Methyl-2-oxobutanoic acid + Thiamin diphosphate <=> 2-Methyl-1-hydroxypropyl-ThPP + CO2 (R07599, EC 1.2.4.4). Catalysed by 2-oxoisovalerate dehydrogenase E1 component subunit alpha: L2X98_25765, pdhA (L2X98_34150).
Links 2-Methyl-1-hydroxypropyl-ThPP + Enzyme N6-(lipoyl)lysine and Thiamin diphosphate + [Dihydrolipoyllysine-residue (2-methylpropanoyl)transferase] S-(2-methylpropanoyl)dihydrolipoyllysine. 2-Methyl-1-hydroxypropyl-ThPP + Enzyme N6-(lipoyl)lysine <=> [Dihydrolipoyllysine-residue (2-methylpropanoyl)transferase] S-(2-methylpropanoyl)dihydrolipoyllysine + Thiamin diphosphate (R07600, EC 1.2.4.4). Catalysed by 2-oxoisovalerate dehydrogenase E1 component subunit alpha: L2X98_25765, pdhA.
Links Thiamin diphosphate + 4-Methyl-2-oxopentanoate and 3-Methyl-1-hydroxybutyl-ThPP. 4-Methyl-2-oxopentanoate + Thiamin diphosphate <=> 3-Methyl-1-hydroxybutyl-ThPP + CO2 (R07601, EC 1.2.4.4). Catalysed by 2-oxoisovalerate dehydrogenase E1 component subunit alpha: L2X98_25765, pdhA.
Links 3-Methyl-1-hydroxybutyl-ThPP + Enzyme N6-(lipoyl)lysine and Thiamin diphosphate + [Dihydrolipoyllysine-residue (2-methylpropanoyl)transferase] S-(3-methylbutanoyl)dihydrolipoyllysine. 3-Methyl-1-hydroxybutyl-ThPP + Enzyme N6-(lipoyl)lysine <=> [Dihydrolipoyllysine-residue (2-methylpropanoyl)transferase] S-(3-methylbutanoyl)dihydrolipoyllysine + Thiamin diphosphate (R07602, EC 1.2.4.4). Catalysed by 2-oxoisovalerate dehydrogenase E1 component subunit alpha: L2X98_25765, pdhA.
Links Thiamin diphosphate + (S)-3-Methyl-2-oxopentanoic acid and 2-Methyl-1-hydroxybutyl-ThPP. (S)-3-Methyl-2-oxopentanoic acid + Thiamin diphosphate <=> 2-Methyl-1-hydroxybutyl-ThPP + CO2 (R07603, EC 1.2.4.4). Catalysed by 2-oxoisovalerate dehydrogenase E1 component subunit alpha: L2X98_25765, pdhA.
Links 2-Methyl-1-hydroxybutyl-ThPP + Enzyme N6-(lipoyl)lysine and Thiamin diphosphate + [Dihydrolipoyllysine-residue (2-methylpropanoyl)transferase] S-(2-methylbutanoyl)dihydrolipoyllysine. 2-Methyl-1-hydroxybutyl-ThPP + Enzyme N6-(lipoyl)lysine <=> [Dihydrolipoyllysine-residue (2-methylpropanoyl)transferase] S-(2-methylbutanoyl)dihydrolipoyllysine + Thiamin diphosphate (R07604, EC 1.2.4.4). Catalysed by 2-oxoisovalerate dehydrogenase E1 component subunit alpha: L2X98_25765, pdhA.

Other genes on the map
gcvH (L2X98_10850): glycine cleavage system H protein [K02437]

Modules complete in this genome
Pyruvate oxidation, pyruvate => acetyl-CoA (M00307)
